A KEGG organism pathway
Organism: Morococcus cerebrosus (Prokaryotes > Bacteria > Betaproteobacteria > Morococcus)
The steps and any description are KEGG's general ones. This genome's genes are matched to them by orthology.

## Reaction sequence 1
(1) Nitrate <=> Nitrite. Nitrite + Acceptor + H2O <=> Nitrate + Reduced acceptor (R00798, EC 1.7.99.-). Catalysed by nitrate reductase / nitrite oxidoreductase, alpha subunit: MON37_01710; nitrate reductase / nitrite oxidoreductase, beta subunit: narH (MON37_01790); nitrate reductase gamma subunit: narI (MON37_01780).
(2) Nitrite => Nitric oxide. Nitric oxide + H2O + Ferricytochrome c <=> Nitrite + Ferrocytochrome c + H+ (R00783, EC 1.7.2.1). Catalysed by nitrite reductase (NO-forming): nirK (MON37_03615). Alternatively: Nitric oxide + H2O + Oxidized azurin <=> Nitrite + Reduced azurin + H+ (R00785, EC 1.7.2.1). Catalysed by nitrite reductase (NO-forming): nirK.
(3) Nitric oxide => Nitrous oxide. 2 Nitric oxide + 2 Ferrocytochrome c + 2 H+ <=> Nitrous oxide + 2 Ferricytochrome c + H2O (R00294, EC 1.7.2.5). Catalysed by nitric oxide reductase subunit B: MON37_03620.
(4) Nitrous oxide => Nitrogen. Nitrogen + 2 Ferricytochrome c + H2O <=> Nitrous oxide + 2 Ferrocytochrome c + 2 H+ (R02804, EC 1.7.2.4). Catalysed by nitrous-oxide reductase: nosZ (MON37_03025).

## Further reactions
- Nitrate => Nitrite. Nitrate + Hydroquinone <=> Nitrite + Quinone + H2O (R09497, EC 1.7.5.1). Catalysed by nitrate reductase / nitrite oxidoreductase, alpha subunit: MON37_01710; nitrate reductase / nitrite oxidoreductase, beta subunit: narH; nitrate reductase gamma subunit: narI.
- Ammonia => L-Glutamine. ATP + L-Glutamate + Ammonia <=> ADP + Orthophosphate + L-Glutamine (R00253, EC 6.3.1.2). Catalysed by glutamine synthetase: glnA (MON37_02340).
- L-Glutamate <=> Ammonia. L-Glutamate + NAD+ + H2O <=> 2-Oxoglutarate + Ammonia + NADH + H+ (R00243, EC 1.4.1.2). Catalysed by glutamate dehydrogenase: MON37_02505.
- L-Glutamate <=> Ammonia. L-Glutamate + NADP+ + H2O <=> 2-Oxoglutarate + Ammonia + NADPH + H+ (R00248, EC 1.4.1.4). Catalysed by glutamate dehydrogenase (NADP+): gdhA (MON37_02030).
- CO2 => HCO3-. HCO3- + H+ <=> CO2 + H2O (R10092, EC 4.2.1.1). Catalysed by carbonic anhydrase: MON37_02750, MON37_11520; carbonic anhydrase: MON37_06495.
- 2-Nitropropane => Nitrite. Ethylnitronate + Oxygen + Reduced FMN <=> Acetaldehyde + Nitrite + FMN + H2O (R00025, EC 1.13.12.16). Catalysed by nitronate monooxygenase: MON37_03760, MON37_11640.

## Other genes on the map
- MON37_01760: NarK family nitrate/nitrite MFS transporter [K02575]
- MON37_01765: NarK/NasA family nitrate transporter [K02575]

The pathway described above: Nitrogen metabolism - Morococcus cerebrosus
KEGG pathway mcer00910
Class: Metabolism > Energy metabolism
